Arginine biosynthesis in Varunaivibrio sulfuroxidans TC8

Genome GCF_029318635.1 (Alphaproteobacteria); 10 of 12 orthologous groups present.

- ArgJ, Glutamate N-acetyltransferase (ornithine transacetylase) (COG1364; EC 2.3.1.1;EC 2.3.1.35): P3M64_RS12055 (WP_132938472.1, 410 aa)
- ArgB, N-acetylglutamate kinase (COG0548; EC 2.7.2.8): P3M64_RS08555 (WP_132937733.1, 305 aa)
- ArgC, N-acetyl-gamma-glutamylphosphate reductase (COG0002; EC 1.2.1.38): P3M64_RS02420 (WP_132938259.1, 356 aa)
- ArgD, Acetylornithine aminotransferase (COG4992; EC 2.6.1.11;EC 2.6.1.17): P3M64_RS08750 (WP_243644668.1, 391 aa)
- ArgE, Acetylornithine deacetylase (COG0624; EC 3.5.1.16): P3M64_RS08530 (WP_132937736.1, 383 aa)
- CarA, Carbamoylphosphate synthase small subunit (COG0505; EC 6.3.5.5): P3M64_RS10100 (WP_132937886.1, 389 aa)
- CarB, Carbamoylphosphate synthase large subunit (COG0458; EC 6.3.5.5): P3M64_RS10095 (WP_132937467.1, 1088 aa)
- ArgF, Ornithine carbamoyltransferase (COG0078; EC 2.1.3.3): P3M64_RS08755 (WP_132937698.1, 303 aa)
- ArgG, Argininosuccinate synthase (COG0137; EC 6.3.4.5): P3M64_RS09665 (WP_132937545.1, 410 aa)
- ArgH, Argininosuccinate lyase (COG0165; EC 4.3.2.1): P3M64_RS11895 (WP_243644738.1, 464 aa)
Not found in this genome: ArgA (COG1246), ArgD (COG0160)
